Organism: Gallus gallus

Inferred computationally, by protein orthology, from the curated human pathway; names of forms and residue numbers follow that pathway's proteins.

Steps in order:

Step 1: factor XIII -> factor XIII cleaved tetramer + 2 factor XIII A activation peptides
Reaction: factor XIII → factor XIII cleaved tetramer + 2 F13A1(1-37)
Compartment: extracellular region
Catalyst: activated thrombin (factor IIa), serine-type endopeptidase activity (EC 3.4.21.-)
Inhibitors (-): Extracellular thrombin inactivating complexes | SERPINE2:GAG:activated thrombin (factor IIa) [plasma membrane] | Factor IIa inhibitors:IIa
Where:
  factor XIII = complex of 2 F13A1(1-731), 2 F13B
  factor XIII cleaved tetramer = complex of 2 F13A1(38-731), 2 F13B
  activated thrombin (factor IIa) = complex of 6 Ca2+, F2(364-622), F2(315-363)
  Extracellular thrombin inactivating complexes = any of activated thrombin (factor IIa):SERPIND1, thrombin:cleaved SERPINC1, SERPINA5:Activated protein C
  activated thrombin (factor IIa):SERPIND1 = complex of activated thrombin (factor IIa), SERPIND1
  thrombin:cleaved SERPINC1 = complex of activated thrombin (factor IIa), cleaved SERPINC1
  cleaved SERPINC1 = complex of SERPINC1(426-464), SERPINC1(33-425)
  SERPINA5:Activated protein C = complex of LOC107049127(26-406), Activated protein C
  Activated protein C = complex of 8xCbxE-3D-PROC(43-197), Ca2+, PROC(212-461)
  8xCbxE-3D-PROC(43-197): with L-gamma-carboxyglutamic acid at 71, L-gamma-carboxyglutamic acid at 68, L-gamma-carboxyglutamic acid at 67, L-gamma-carboxyglutamic acid at 62, L-gamma-carboxyglutamic acid at 61, L-gamma-carboxyglutamic acid at 58, L-gamma-carboxyglutamic acid at 56, L-gamma-carboxyglutamic acid at 49, (2S,3R)-3-hydroxyaspartic acid at 113
  SERPINE2:GAG:activated thrombin (factor IIa) = complex of activated thrombin (factor IIa), SERPINE2:GAG
  SERPINE2:GAG = complex of 2 SERPINE2, GAG
  GAG = glycosaminoglycan
  Factor IIa inhibitors:IIa = any of Factor IIa inhibitors (compounds):IIa, Factor IIa inhibitors (peptide):IIa
  Factor IIa inhibitors (compounds):IIa = complex of activated thrombin (factor IIa), Factor IIa inhibitors (compounds)
  Factor IIa inhibitors (compounds) = any of argatroban, dabigatran, melagatran, DUP-714
  argatroban = argatroban [Guide to Pharmacology:6385]
  dabigatran = dabigatran [Guide to Pharmacology:6380]
  melagatran = melagatran [Guide to Pharmacology:6382]
  DUP-714 = Dup-714 [Guide to Pharmacology:8760]
  Factor IIa inhibitors (peptide):IIa = complex of activated thrombin (factor IIa), Factor IIa inhibitors (peptide)
  Factor IIa inhibitors (peptide) = any of bivalirudin (6470), desirudin (6458), lepirudin (6469)
References, PMID: 2866798
Follows, from another pathway: FII -> FIIa + FII activation peptide (FVa:FXa catalyst)
Followed by: step 2

Step 2: factor XIII cleaved tetramer + 2 Ca++ -> factor XIIIa + 2 factor XIII B chain
Reaction: 2 Ca2+ + factor XIII cleaved tetramer → factor XIIIa + 2 F13B
Compartment: extracellular region
Where:
  factor XIIIa = complex of 2 Ca2+, 2 F13A1(38-731)
References, PMID: 2866798
Follows, from another pathway: Exocytosis of platelet dense granule content
Followed by: step 3

Step 3: αIIbβ3:fibrin multimer ->αIIbβ3:fibrin multimer, crosslinked + NH4+
Reaction: Integrin alpha IIb beta 3:fibrin multimer [plasma membrane] → NH4+ [extracellular region] + αIIbβ3:fibrin multimer, crosslinked [plasma membrane]
Catalyst: factor XIIIa [extracellular region], protein-glutamine gamma-glutamyltransferase activity (EC 2.3.2.13)
Where:
  Integrin alpha IIb beta 3:fibrin multimer = complex of ITGA2B(32-1039), ITGB3, fibrin multimer
  fibrin multimer = complex of 3 fibrin monomer
  fibrin monomer = complex of 2 Ghost homologue of FGB, 2 FGA, 2 FGG
  αIIbβ3:fibrin multimer, crosslinked = complex of ITGA2B(32-1039), fibrin multimer, crosslinked, ITGB3
References, PMID: 30934104, 24338009, 1597464, 29021578, 29296957, 29269394, 36700400, 26721892, 26867579

Participating genes (15): 6458, 6469, 6470, F13A1, F13B, F2, FGA, FGG, ITGA2B, ITGB3, LOC107049127, PROC, SERPINC1, SERPIND1, SERPINE2

Name of the pathway: Fibrin formation
Reactome R-GGA-9769733

Part of: Coagulation pathway

References, PMID: 31011700, 16533041, 38000903, 19036059, 26867579, 28101869, 21106983, 2742826, 29021578, 34528378, 33122656, 6383194, 34203139, 27553509, 36760777